Histidine metabolism in Erythrobacter longus DSM 6997
Subsystem of EMBL GEMs Erythrobacter longus DSM 6997, a genome-scale metabolic model of Erythrobacter longus DSM 6997. It holds 11 reactions and 12 genes.
The model file names no subsystems; reactions are grouped by the subsystem or pathway that their identifiers have in BiGG, VMH, KEGG or MetaCyc, so a group may be only a fragment of its pathway.

- H2O + N-Formyl-L-glutamate → Formate + L-Glutamate + 2 H+ in the cytosol. N-Formyl-L-glutamate amidohydrolase (EC 3.5.1.68), encoded by WP_081853192.1.
- L-Glutamate + 3-(Imidazol-4-yl)-2-oxopropyl phosphate → 2-Oxoglutarate + L-Histidinol phosphate in the cytosol. Histidinol-phosphate transaminase (EC 2.6.1.9), encoded by WP_034961104.1.
- H2O + L-Histidinol phosphate → L-Histidinol + Phosphate in the cytosol. Histidinol-phosphatase (EC 3.1.3.15), encoded by WP_034957555.1 or WP_034959096.1.
- H2O + L-Histidinol + 2 NAD+ → 3 H+ + L-Histidine + 2 NADH in the cytosol. Histidinol dehydrogenase (EC 1.1.1.23), encoded by WP_034959301.1.
- ATP + Alpha-D-Ribose 5-phosphate ⇌ AMP + H+ + 5-Phospho-alpha-D-ribose 1-diphosphate in the cytosol. Phosphoribosylpyrophosphate synthetase (EC 2.7.6.1), encoded by WP_034962403.1.
- ATP + 5-Phospho-alpha-D-ribose 1-diphosphate → Diphosphate + 1-(5-Phosphoribosyl)-ATP in the cytosol. ATP phosphoribosyltransferase (EC 2.4.2.17), encoded by WP_034959485.1.
- H2O + 1-(5-Phosphoribosyl)-ATP → H+ + Diphosphate + 1-(5-Phosphoribosyl)-AMP in the cytosol. Phosphoribosyl-ATP pyrophosphatase (EC 3.6.1.31), encoded by WP_034958532.1 or WP_081853167.1.
- H2O + 1-(5-Phosphoribosyl)-AMP → 1-(5-Phosphoribosyl)-5-[(5-phosphoribosylamino)methylideneamino]imidazole-4-carboxamide in the cytosol. Phosphoribosyl-AMP cyclohydrolase (EC 3.5.4.19), encoded by WP_081853167.1.
- 1-(5-Phosphoribosyl)-5-[(5-phosphoribosylamino)methylideneamino]imidazole-4-carboxamide ⇌ 5-[(5-phospho-1-deoxyribulos-1-ylamino)methylideneamino]-1-(5-phosphoribosyl)imidazole-4-carboxamide in the cytosol. 1-(5-phosphoribosyl)-5-[(5-phosphoribosylamino)methylideneamino)imidazole-4-carboxamide isomerase (EC 5.3.1.16), encoded by WP_034958536.1.
- L-Glutamine + 5-[(5-phospho-1-deoxyribulos-1-ylamino)methylideneamino]-1-(5-phosphoribosyl)imidazole-4-carboxamide → 5-Amino-1-(5-Phospho-D-ribosyl)imidazole-4-carboxamide + D-erythro-1-(Imidazol-4-yl)glycerol 3-phosphate + L-Glutamate + H+ in the cytosol. Imidazole-glycerol-3-phosphate synthase (EC 4.1.3.-), encoded by WP_034958534.1 and WP_034958538.1.
- D-erythro-1-(Imidazol-4-yl)glycerol 3-phosphate → H2O + 3-(Imidazol-4-yl)-2-oxopropyl phosphate in the cytosol. Imidazoleglycerol-phosphate dehydratase (EC 4.2.1.19), encoded by WP_034959096.1.

Genes: WP_034959485.1, WP_034959301.1, WP_034957555.1, WP_034959096.1, WP_034961104.1, WP_034958534.1, WP_034958538.1, WP_081853192.1, WP_081853167.1, WP_034958532.1, WP_034958536.1, WP_034962403.1